Coenzyme A biosynthesis in Chryseobacterium geocarposphaerae

Class: Cofactor biosynthesis. Proteins placed by automatic annotation (unreviewed entries).

Sub-pathway: CoA from (R)-pantothenate
Step 1 of 5: pantothenate kinase (EC 2.7.1.33). Genes: coaX (CLV73_2721, A0A2M9C1P9)
  (R)-pantothenate + ATP = (R)-4'-phosphopantothenate + ADP + H(+) [RHEA:16373]
Step 3 of 5: phosphopantothenoylcysteine decarboxylase (EC 4.1.1.36); phosphopantothenate--cysteine ligase (CTP) (EC 6.3.2.5). Genes: coaBC (CLV73_3079, A0A2M9C2R8)
  N-[(R)-4-phosphopantothenoyl]-L-cysteine + H(+) = (R)-4'-phosphopantetheine + CO2 [RHEA:16793]
  (R)-4'-phosphopantothenate + L-cysteine + CTP = N-[(R)-4-phosphopantothenoyl]-L-cysteine + CMP + diphosphate + H(+) [RHEA:19397]
Step 4 of 5: pantetheine-phosphate adenylyltransferase (EC 2.7.7.3). Genes: coaD (CLV73_3671, A0A2M9BWZ9)
  (R)-4'-phosphopantetheine + ATP + H(+) = 3'-dephospho-CoA + diphosphate [RHEA:19801]
Step 5 of 5: dephospho-CoA kinase (EC 2.7.1.24). Genes: coaE (CLV73_2200, A0A2M9CBG2)
  3'-dephospho-CoA + ATP = ADP + CoA + H(+) [RHEA:18245]
